Organism: Saccharum spontaneum
Source: MapMan bin assignment (PLAZA 5.0)

Biosynthesis (78):
Sspon.08G0011800-2B, Sspon.08G0011810-3D, Sspon.05G0010370-2B, Sspon.01G0028630-2B, Sspon.04G0011100-3C, Sspon.02G0052350-1C, Sspon.07G0004510-1A, Sspon.07G0004510-3C, Sspon.05G0023770-2C, Sspon.08G0011690-1A, Sspon.08G0011690-3C, Sspon.08G0011840-2C, Sspon.03G0021230-1P, Sspon.08G0011810-1A, Sspon.02G0014350-1A, Sspon.01G0002570-3D, Sspon.08G0011790-1A, Sspon.06G0008320-1A, Sspon.01G0002570-2C, Sspon.08G0022280-1B, Sspon.08G0022280-2C, Sspon.03G0021230-3D, Sspon.04G0026850-2C, Sspon.01G0051650-2D, Sspon.08G0011840-1A,
Sspon.01G0028630-1A, Sspon.04G0026850-3D, Sspon.06G0008310-2C, Sspon.07G0018400-2C, Sspon.04G0011100-4D, Sspon.01G0037670-1B, Sspon.03G0021230-2B, Sspon.01G0028630-3C, Sspon.05G0010370-1T, Sspon.08G0011690-4D, Sspon.01G0028630-3P, Sspon.08G0011780-2B, Sspon.04G0026850-1B, Sspon.05G0019540-2P, Sspon.04G0011100-1A, Sspon.04G0026860-2C, Sspon.04G0022310-1B, Sspon.01G0028630-4D, Sspon.08G0011780-1A, Sspon.02G0014350-3C, Sspon.01G0028630-1P, Sspon.06G0008310-3D, Sspon.08G0011810-2B, Sspon.02G0013200-2C, Sspon.01G0051650-1C,
Sspon.02G0013200-1A, Sspon.03G0005650-1A, Sspon.05G0010370-1A, Sspon.01G0002570-1A, Sspon.07G0004510-4D, Sspon.04G0026860-1B, Sspon.01G0058720-1D, Sspon.08G0011820-2C, Sspon.03G0005650-3C, Sspon.08G0011790-1P, Sspon.01G0028630-2P, Sspon.08G0011690-2B, Sspon.08G0011790-2B, Sspon.08G0011800-4D, Sspon.07G0018400-1T, Sspon.02G0052350-2D, Sspon.08G0011800-3C, Sspon.01G0028630-4P, Sspon.08G0011820-1A, Sspon.01G0037670-1T, Sspon.01G0037670-2C, Sspon.08G0011800-1A, Sspon.04G0011100-2B, Sspon.01G0037670-3D, Sspon.05G0010370-3C,
Sspon.06G0008310-1A, Sspon.02G0013200-3D, Sspon.08G0011790-3C

Modification and degradation (26):
Sspon.01G0000500-1A, Sspon.01G0000500-3D, Sspon.01G0007580-1A, Sspon.01G0007580-2B, Sspon.01G0013600-1A, Sspon.01G0013600-2B, Sspon.01G0050350-1C, Sspon.01G0050350-2D, Sspon.02G0007630-1A, Sspon.02G0007630-2B, Sspon.02G0007630-3C, Sspon.02G0007630-4D, Sspon.02G0015640-1A, Sspon.02G0015640-1P, Sspon.02G0015640-1T, Sspon.02G0015640-2B, Sspon.02G0015640-3C, Sspon.02G0040670-1B, Sspon.02G0040670-2D, Sspon.03G0019530-1A, Sspon.03G0019530-1P, Sspon.03G0019530-2B, Sspon.04G0030460-1C, Sspon.04G0030460-2D, Sspon.08G0021900-1B,
Sspon.08G0021900-2C

MapMan bin: Cell wall organisation > hemicellulose > xyloglucan
Identifier: 21.2.1
Parent bin: Cell wall organisation > hemicellulose
Child terms with annotated genes: Cell wall organisation > hemicellulose > xyloglucan > biosynthesis (78); Cell wall organisation > hemicellulose > xyloglucan > modification and degradation (26)
